UDP-N-acetyl-alpha-D-glucosamine biosynthesis in Marinococcus luteus

Class: Nucleotide-sugar biosynthesis. Proteins placed by automatic annotation (unreviewed entries).

Sub-pathway: UDP-N-acetyl-alpha-D-glucosamine from N-acetyl-alpha-D-glucosamine 1-phosphate
Step 1 of 1: UDP-N-acetylglucosamine diphosphorylase (EC 2.7.7.23); glucosamine-1-phosphate N-acetyltransferase (EC 2.3.1.157). Genes: glmU (SAMN05421781_2229, A0A1H2W3Q3)
  N-acetyl-alpha-D-glucosamine 1-phosphate + UTP + H(+) = UDP-N-acetyl-alpha-D-glucosamine + diphosphate [RHEA:13509]
  alpha-D-glucosamine 1-phosphate + acetyl-CoA = N-acetyl-alpha-D-glucosamine 1-phosphate + CoA + H(+) [RHEA:13725]
